Organism: Citrus clementina
Source: MapMan bin assignment (PLAZA 5.0)

Protein kinase (1):
- LOC18044023 (serine/threonine-protein kinase STN7, chloroplastic)

Protein kinase (1):
- LOC18038021 (serine/threonine-protein kinase STN8, chloroplastic)

Phosphatase (1):
LOC18048286

Phosphatase (1):
LOC18034610

MapMan bin: Photosynthesis > photophosphorylation > photosystem II > photosynthetic acclimation > regulatory phosphorylation
Identifier: 1.1.1.5.1
Parent bin: Photosynthesis > photophosphorylation > photosystem II > photosynthetic acclimation
Child terms with annotated genes: Photosynthesis > photophosphorylation > photosystem II > photosynthetic acclimation > regulatory phosphorylation > protein kinase (STN7) (1); Photosynthesis > photophosphorylation > photosystem II > photosynthetic acclimation > regulatory phosphorylation > protein kinase (STN8) (1); Photosynthesis > photophosphorylation > photosystem II > photosynthetic acclimation > regulatory phosphorylation > phosphatase (PPH1/TAP38) (1); Photosynthesis > photophosphorylation > photosystem II > photosynthetic acclimation > regulatory phosphorylation > phosphatase (PBCP) (1)
